Nucleotide excision repair - Loigolactobacillus backii
KEGG pathway lbt03420
Organism: Loigolactobacillus backii (Prokaryotes > Bacteria > Bacilli > Loigolactobacillus)
Genes are placed on KEGG's reference pathway by orthology. The organism may not use every step.
Class: Genetic Information Processing > Replication and repair

[Genes]
- AYR52_01170: transcription-repair coupling factor [K03723; EC 5.6.2.4]
- AYR52_06665: ABC-ATPase UvrA [K03701]
- AYR52_00100: excinuclease ABC subunit A [K03701]
- AYR52_06670: excinuclease ABC subunit B [K03702]
- AYR52_05115: excinuclease ABC subunit C [K03703]
- AYR52_02325: hypothetical protein [K03703]
- AYR52_07535: ATP-dependent DNA helicase PcrA [K03657; EC 5.6.2.4]
- AYR52_08175: ATP-dependent DNA helicase [K03657; EC 5.6.2.4]
- AYR52_11775: ATP-dependent DNA helicase [K03657; EC 5.6.2.4]
- AYR52_02950: DNA polymerase I [K02335; EC 2.7.7.7]
- ligA (AYR52_07530): DNA ligase (NAD(+)) LigA [K01972; EC 6.5.1.2]
- AYR52_10375: ATP-dependent helicase [K10844; EC 5.6.2.3]
